AGORA2 Escherichia coli ERR2221113: Glycerophospholipid metabolism (part 2 of 2)
Organism: Escherichia coli ERR2221113
189 reactions and 28 genes.

reaction | equation | compartment | EC | gene rule | PMID
PGSAAI17: anteisoheptadecanoyl-CDPdiacylglycerolsn-glycerol-3-phosphate 3-phosphatidyltransferase | CDP-1,2-dianteisoheptadecanoylglycerol (14-methyl-hexadecanoyl, anteiso-C17) + Glycerol 3-phosphate => CMP + H+ + Phosphatidylglycerophosphate (14-methyl-hexadecanoyl, anteiso-C17) | cytosol | 2.7.8.5 | ERR2221113.contigs.RAST.CDS.1823 or ERR2221113.contigs.RAST.CDS.2557 | -
PGPPAI17: anteisoheptadecanoyl-Phosphatidylglycerophosphate phosphohydrolase | H2O + Phosphatidylglycerophosphate (14-methyl-hexadecanoyl, anteiso-C17) => Phosphatidylglycerol (14-methyl-hexadecanoyl, anteiso-C17) + phosphate | cytosol | 3.1.3.27 | ERR2221113.contigs.RAST.CDS.1647 or ERR2221113.contigs.RAST.CDS.2454 | -
PSSAAI17: anteisoheptadecanoyl-CDPdiacylglycerol-serine O-phosphatidyltransferase | CDP-1,2-dianteisoheptadecanoylglycerol (14-methyl-hexadecanoyl, anteiso-C17) + L-serine => CMP + H+ + Phosphatidylserine (14-methyl-hexadecanoyl, anteiso-C17) | cytosol | 2.7.8.8 | ERR2221113.contigs.RAST.CDS.3444 | -
PSDAI17: anteisoheptadecanoyl-phosphatidylserine decarboxylase | H+ + Phosphatidylserine (14-methyl-hexadecanoyl, anteiso-C17) => CO2 + Phosphatidylethanolamine (14-methyl-hexadecanoyl, anteiso-C17) | cytosol | 4.1.1.65 | ERR2221113.contigs.RAST.CDS.802 | -
G3PATI14: isotetradecanoyl-glycerol-3-phosphate O-acyltransferase | Glycerol 3-phosphate + H+ + fa1coa,Iso-C14:0 CoA Isotetradecanoyl-CoA => 1-isotetradecanoyl-sn-glycerol 3-phosphate (12-methyl-tridecanoyl, iso-C14) + CoA | cytosol | 2.3.1.15 | ERR2221113.contigs.RAST.CDS.3712 or (ERR2221113.contigs.RAST.CDS.946 and ERR2221113.contigs.RAST.CDS.2907) | -
ACOAAGPATI14: isotetradecanoyl-1-acylglycerol-3-phosphate O-acyltransferase | 1-isotetradecanoyl-sn-glycerol 3-phosphate (12-methyl-tridecanoyl, iso-C14) + fa1coa,Iso-C14:0 CoA Isotetradecanoyl-CoA => CoA + H+ + 1,2-diisotetradecanoyl-sn-glycerol 3-phosphate (12-methyl-tridecanoyl, iso-C14) | cytosol | 2.3.1.51 | ERR2221113.contigs.RAST.CDS.909 | -
DASYNI14: isotetradecanoyl-phosphatidate cytidylyltransferase | CTP + H+ + 1,2-diisotetradecanoyl-sn-glycerol 3-phosphate (12-methyl-tridecanoyl, iso-C14) => CDP-1,2-diisotetradecanoylglycerol (12-methyl-tridecanoyl, iso-C14) + Diphosphate | cytosol | 2.7.7.41 | ERR2221113.contigs.RAST.CDS.4821 or ERR2221113.contigs.RAST.CDS.4820 | -
PGSAI14: isotetradecanoyl-CDPdiacylglycerolsn-glycerol-3-phosphate 3-phosphatidyltransferase | CDP-1,2-diisotetradecanoylglycerol (12-methyl-tridecanoyl, iso-C14) + Glycerol 3-phosphate => CMP + H+ + Phosphatidylglycerophosphate (12-methyltridecanoyl, iso-C14) | cytosol | 2.7.8.5 | ERR2221113.contigs.RAST.CDS.1823 or ERR2221113.contigs.RAST.CDS.2557 | -
PGPPI14: isotetradecanoyl-Phosphatidylglycerophosphate phosphohydrolase | H2O + Phosphatidylglycerophosphate (12-methyltridecanoyl, iso-C14) => Phosphatidylglycerol (12-methyltridecanoyl, iso-C14) + phosphate | cytosol | 3.1.3.27 | ERR2221113.contigs.RAST.CDS.1647 or ERR2221113.contigs.RAST.CDS.2454 | -
PSSAI14: isotetradecanoyl-CDPdiacylglycerol-serine O-phosphatidyltransferase | CDP-1,2-diisotetradecanoylglycerol (12-methyl-tridecanoyl, iso-C14) + L-serine => CMP + H+ + Phosphatidylserine (12-methyl-tridecanoyl, iso-C14) | cytosol | 2.7.8.8 | ERR2221113.contigs.RAST.CDS.3444 | -
PSDI14: isotetradecanoyl-phosphatidylserine decarboxylase | H+ + Phosphatidylserine (12-methyl-tridecanoyl, iso-C14) => CO2 + Phosphatidylethanolamine (12-methyl-tridecanoyl, iso-C14) | cytosol | 4.1.1.65 | ERR2221113.contigs.RAST.CDS.802 | -
G3PATI15: isopentadecanoyl-glycerol-3-phosphate O-acyltransferase | Glycerol 3-phosphate + H+ + fa3coa,Iso-C15:0 CoA Isopentadecanoyl-CoA => 1-isopentadecanoyl-sn-glycerol 3-phosphate (13-methyl-tetradecanoyl, iso-C15) + CoA | cytosol | 2.3.1.15 | ERR2221113.contigs.RAST.CDS.3712 or (ERR2221113.contigs.RAST.CDS.946 and ERR2221113.contigs.RAST.CDS.2907) | -
ACOAAGPATI15: isopentadecanoyl-1-acylglycerol-3-phosphate O-acyltransferase | 1-isopentadecanoyl-sn-glycerol 3-phosphate (13-methyl-tetradecanoyl, iso-C15) + fa3coa,Iso-C15:0 CoA Isopentadecanoyl-CoA => CoA + H+ + 1,2-diisopentadecanoyl-sn-glycerol 3-phosphate (13-methyl-tetradecanoyl, iso-C15) | cytosol | 2.3.1.51 | ERR2221113.contigs.RAST.CDS.909 | -
DASYNI15: isopentadecanoyl-phosphatidate cytidylyltransferase | CTP + H+ + 1,2-diisopentadecanoyl-sn-glycerol 3-phosphate (13-methyl-tetradecanoyl, iso-C15) => CDP-1,2-diisopentadecanoylglycerol (13-methyl-tetradecanoyl, iso-C15) + Diphosphate | cytosol | 2.7.7.41 | ERR2221113.contigs.RAST.CDS.4821 or ERR2221113.contigs.RAST.CDS.4820 | -
PGSAI15: isopentadecanoyl-CDPdiacylglycerolsn-glycerol-3-phosphate 3-phosphatidyltransferase | CDP-1,2-diisopentadecanoylglycerol (13-methyl-tetradecanoyl, iso-C15) + Glycerol 3-phosphate => CMP + H+ + Phosphatidylglycerophosphate (13-methyltetradecanoyl, iso-C15) | cytosol | 2.7.8.5 | ERR2221113.contigs.RAST.CDS.1823 or ERR2221113.contigs.RAST.CDS.2557 | -
PGPPI15: isopentadecanoyl-Phosphatidylglycerophosphate phosphohydrolase | H2O + Phosphatidylglycerophosphate (13-methyltetradecanoyl, iso-C15) => Phosphatidylglycerol (13-methyltetradecanoyl, iso-C15) + phosphate | cytosol | 3.1.3.27 | ERR2221113.contigs.RAST.CDS.1647 or ERR2221113.contigs.RAST.CDS.2454 | -
PSSAI15: isopentadecanoyl-CDPdiacylglycerol-serine O-phosphatidyltransferase | CDP-1,2-diisopentadecanoylglycerol (13-methyl-tetradecanoyl, iso-C15) + L-serine => CMP + H+ + Phosphatidylserine (13-methyl-tetradecanoyl, iso-C15) | cytosol | 2.7.8.8 | ERR2221113.contigs.RAST.CDS.3444 | -
PSDI15: isopentadecanoyl-phosphatidylserine decarboxylase | H+ + Phosphatidylserine (13-methyl-tetradecanoyl, iso-C15) => CO2 + Phosphatidylethanolamine (13-methyl-tetradecanoyl, iso-C15) | cytosol | 4.1.1.65 | ERR2221113.contigs.RAST.CDS.802 | -
G3PATI16: isohexadecanoyl-glycerol-3-phosphate O-acyltransferase | Glycerol 3-phosphate + H+ + fa6coa,Iso-C16:0 CoA Isohexadecanoyl-CoA => 1-isohexadecanoyl-sn-glycerol 3-phosphate (14-methyl-pentadecanoyl, iso-C16) + CoA | cytosol | 2.3.1.15 | ERR2221113.contigs.RAST.CDS.3712 or (ERR2221113.contigs.RAST.CDS.946 and ERR2221113.contigs.RAST.CDS.2907) | -
ACOAAGPATI16: isohexadecanoyl-1-acylglycerol-3-phosphate O-acyltransferase | 1-isohexadecanoyl-sn-glycerol 3-phosphate (14-methyl-pentadecanoyl, iso-C16) + fa6coa,Iso-C16:0 CoA Isohexadecanoyl-CoA => CoA + H+ + 1,2-diisohexadecanoyl-sn-glycerol 3-phosphate (14-methyl-pentadecanoyl, iso-C16) | cytosol | 2.3.1.51 | ERR2221113.contigs.RAST.CDS.909 | -
DASYNI16: isohexadecanoyl-phosphatidate cytidylyltransferase | CTP + H+ + 1,2-diisohexadecanoyl-sn-glycerol 3-phosphate (14-methyl-pentadecanoyl, iso-C16) => CDP-1,2-diisohexadecanoylglycerol (14-methyl-pentadecanoyl, iso-C16) + Diphosphate | cytosol | 2.7.7.41 | ERR2221113.contigs.RAST.CDS.4820 or ERR2221113.contigs.RAST.CDS.4821 | -
PGSAI16: isohexadecanoyl-CDPdiacylglycerolsn-glycerol-3-phosphate 3-phosphatidyltransferase | CDP-1,2-diisohexadecanoylglycerol (14-methyl-pentadecanoyl, iso-C16) + Glycerol 3-phosphate => CMP + H+ + Phosphatidylglycerophosphate (14-methylpentadecanoyl, iso-C16) | cytosol | 2.7.8.5 | ERR2221113.contigs.RAST.CDS.2557 or ERR2221113.contigs.RAST.CDS.1823 | -
PGPPI16: isohexadecanoyl-Phosphatidylglycerophosphate phosphohydrolase | H2O + Phosphatidylglycerophosphate (14-methylpentadecanoyl, iso-C16) => Phosphatidylglycerol (14-methylpentadecanoyl, iso-C16) + phosphate | cytosol | 3.1.3.27 | ERR2221113.contigs.RAST.CDS.1647 or ERR2221113.contigs.RAST.CDS.2454 | -
PSSAI16: isohexadecanoyl-CDPdiacylglycerol-serine O-phosphatidyltransferase | CDP-1,2-diisohexadecanoylglycerol (14-methyl-pentadecanoyl, iso-C16) + L-serine => CMP + H+ + Phosphatidylserine (14-methyl-pentadecanoyl, iso-C16) | cytosol | 2.7.8.8 | ERR2221113.contigs.RAST.CDS.3444 | -
PSDI16: isohexadecanoyl-phosphatidylserine decarboxylase | H+ + Phosphatidylserine (14-methyl-pentadecanoyl, iso-C16) => CO2 + Phosphatidylethanolamine (14-methyl-pentadecanoyl, iso-C16) | cytosol | 4.1.1.65 | ERR2221113.contigs.RAST.CDS.802 | -
G3PATI17: isoheptadecanoyl-glycerol-3-phosphate O-acyltransferase | Glycerol 3-phosphate + fa11coa, Iso-C17:0 CoA Isoheptadecanoyl-CoA => 1-isoheptadecanoyl-sn-glycerol 3-phosphate (15-methyl-hexadecanoyl, iso-C17) + CoA | cytosol | 2.3.1.15 | ERR2221113.contigs.RAST.CDS.3712 or (ERR2221113.contigs.RAST.CDS.946 and ERR2221113.contigs.RAST.CDS.2907) | -
ACOAAGPATI17: isoheptadecanoyl-1-acylglycerol-3-phosphate O-acyltransferase | 1-isoheptadecanoyl-sn-glycerol 3-phosphate (15-methyl-hexadecanoyl, iso-C17) + fa11coa, Iso-C17:0 CoA Isoheptadecanoyl-CoA => CoA + 1,2-diisoheptadecanoyl-sn-glycerol 3-phosphate (15-methyl-hexadecanoyl, iso-C17) | cytosol | 2.3.1.51 | ERR2221113.contigs.RAST.CDS.909 | -
DASYNI17: isoheptadecanoyl-phosphatidate cytidylyltransferase | CTP + H+ + 1,2-diisoheptadecanoyl-sn-glycerol 3-phosphate (15-methyl-hexadecanoyl, iso-C17) => CDP-1,2-diisoheptadecanoylglycerol (15-methyl-hexadecanoyl, iso-C17) + Diphosphate | cytosol | 2.7.7.41 | ERR2221113.contigs.RAST.CDS.4820 or ERR2221113.contigs.RAST.CDS.4821 | -
PGSAI17: isoheptadecanoyl-CDPdiacylglycerolsn-glycerol-3-phosphate 3-phosphatidyltransferase | CDP-1,2-diisoheptadecanoylglycerol (15-methyl-hexadecanoyl, iso-C17) + Glycerol 3-phosphate => CMP + H+ + Phosphatidylglycerophosphate (15-methyl-hexadecanoyl, iso-C17) | cytosol | 2.7.8.5 | ERR2221113.contigs.RAST.CDS.1823 or ERR2221113.contigs.RAST.CDS.2557 | -
PGPPI17: isoheptadecanoyl-Phosphatidylglycerophosphate phosphohydrolase | H2O + Phosphatidylglycerophosphate (15-methyl-hexadecanoyl, iso-C17) => Phosphatidylglycerol (15-methyl-hexadecanoyl, iso-C17) + phosphate | cytosol | 3.1.3.27 | ERR2221113.contigs.RAST.CDS.1647 or ERR2221113.contigs.RAST.CDS.2454 | -
PSSAI17: isoheptadecanoyl-CDPdiacylglycerol-serine O-phosphatidyltransferase | CDP-1,2-diisoheptadecanoylglycerol (15-methyl-hexadecanoyl, iso-C17) + L-serine => CMP + H+ + Phosphatidylserine (15-methyl-hexadecanoyl, iso-C17) | cytosol | 2.7.8.8 | ERR2221113.contigs.RAST.CDS.3444 | -
PSDI17: isoheptadecanoyl-phosphatidylserine decarboxylase | H+ + Phosphatidylserine (15-methyl-hexadecanoyl, iso-C17) => CO2 + Phosphatidylethanolamine (15-methyl-hexadecanoyl, iso-C17) | cytosol | 4.1.1.65 | ERR2221113.contigs.RAST.CDS.802 | -
G3PD1: Glycerol-3-Phosphate Dehydrogenase (NAD) | Glycerol 3-phosphate + NAD+ <=> Dihydroxyacetone phosphate + H+ + NADH | cytosol | 1.1.1.94 | ERR2221113.contigs.RAST.CDS.3155 | -
ALKP: Alkaline Phosphatase | Dihydroxyacetone phosphate + H2O => glycerone + phosphate | cytosol | 3.1.3.1 | ERR2221113.contigs.RAST.CDS.1612 | -
G3PD2: glycerol-3-phosphate dehydrogenase (NADP) | Glycerol 3-phosphate + NADP+ => Dihydroxyacetone phosphate + H+ + NADPH | cytosol | 1.1.1.94 | ERR2221113.contigs.RAST.CDS.3155 | -
G3PD5: glycerol-3-phosphate dehydrogenase (ubiquinone-8) | Glycerol 3-phosphate + Ubiquinone-8 => Dihydroxyacetone phosphate + Ubiquinol-8 | cytosol | 1.1.99.5 | ERR2221113.contigs.RAST.CDS.4343 or (ERR2221113.contigs.RAST.CDS.4078 and ERR2221113.contigs.RAST.CDS.4077) | -
G3PD6: glycerol-3-phosphate dehydrogenase (menaquinone-8) | Glycerol 3-phosphate + Menaquinone 8 => Dihydroxyacetone phosphate + Menaquinol 8 | cytosol | 1.1.99.5 | ERR2221113.contigs.RAST.CDS.4343 or (ERR2221113.contigs.RAST.CDS.4078 and ERR2221113.contigs.RAST.CDS.4077) | -
G3PD7: glycerol-3-phosphate dehydrogenase (demethylmenaquinone-8) | 2-Demethylmenaquinone 8 + Glycerol 3-phosphate => 2-Demethylmenaquinol 8 + Dihydroxyacetone phosphate | cytosol | 1.1.99.5 | ERR2221113.contigs.RAST.CDS.4343 or (ERR2221113.contigs.RAST.CDS.4078 and ERR2221113.contigs.RAST.CDS.4077) | -
G3PD8i: glycerol 3 phosphate dehydrogenase FAD irreversible | FAD + Glycerol 3-phosphate => Dihydroxyacetone phosphate + FADH2 | cytosol | - | ERR2221113.contigs.RAST.CDS.4078 or ERR2221113.contigs.RAST.CDS.4343 or ERR2221113.contigs.RAST.CDS.4077 | -
PSSA140: Phosphatidylserine syntase (n-C14:0) | CDP-1,2-ditetradecanoylglycerol + L-serine => CMP + H+ + phosphatidylserine (ditetradecanoyl, n-C14:0) | cytosol | 2.7.8.8 | ERR2221113.contigs.RAST.CDS.3444 | -
PSD140: Phosphatidylserine decarboxylase (n-C14:0) | H+ + phosphatidylserine (ditetradecanoyl, n-C14:0) => CO2 + phosphatidylethanolamine (ditetradecanoyl, n-C14:0) | cytosol | 4.1.1.65 | ERR2221113.contigs.RAST.CDS.802 | -
DAGK120: diacylglycerol kinase (n-C12:0) | 1,2-Diacyl-sn-glycerol (didodecanoyl, n-C12:0) + ATP => ADP + H+ + 1,2-didodecanoyl-sn-glycerol 3-phosphate | cytosol | 2.7.1.107 | ERR2221113.contigs.RAST.CDS.3713 | -
DAGK140: diacylglycerol kinase (n-C14:0) | 1,2-Diacyl-sn-glycerol (ditetradecanoyl, n-C14:0) + ATP => ADP + H+ + 1,2-ditetradecanoyl-sn-glycerol 3-phosphate | cytosol | 2.7.1.107 | ERR2221113.contigs.RAST.CDS.3713 | -
DAGK141: diacylglycerol kinase (n-C14:1) | 1,2-Diacyl-sn-glycerol (ditetradec-7-enoyl, n-C14:1) + ATP => ADP + H+ + 1,2-ditetradec-7-enoyl-sn-glycerol 3-phosphate | cytosol | 2.7.1.107 | ERR2221113.contigs.RAST.CDS.3713 | -
DAGK160: diacylglycerol kinase (n-C16:0) | 1,2-Diacyl-sn-glycerol (dihexadecanoyl, n-C16:0) + ATP => ADP + H+ + 1,2-dihexadecanoyl-sn-glycerol 3-phosphate | cytosol | 2.7.1.107 | ERR2221113.contigs.RAST.CDS.3713 | -
DAGK161: diacylglycerol kinase (n-C16:1) | 1,2-Diacyl-sn-glycerol (dihexadec-9-enoyl, n-C16:1) + ATP => ADP + H+ + 1,2-dihexadec-9-enoyl-sn-glycerol 3-phosphate | cytosol | 2.7.1.107 | ERR2221113.contigs.RAST.CDS.3713 | -
DAGK180: diacylglycerol kinase (n-C18:0) | 1,2-Diacyl-sn-glycerol (dioctadecanoyl, n-C18:0) + ATP => ADP + H+ + 1,2-dioctadecanoyl-sn-glycerol 3-phosphate | cytosol | 2.7.1.107 | ERR2221113.contigs.RAST.CDS.3713 | -
DAGK181: diacylglycerol kinase (n-C18:1) | 1,2-Diacyl-sn-glycerol (dioctadec-11-enoyl, n-C18:1) + ATP => ADP + H+ + 1,2-dioctadec-11-enoyl-sn-glycerol 3-phosphate | cytosol | 2.7.1.107 | ERR2221113.contigs.RAST.CDS.3713 | -
GPDDA1: Glycerophosphodiester Phosphodiesterase (Glycerophosphocholine) | sn-Glycero-3-phosphocholine + H2O => Choline + Glycerol 3-phosphate + H+ | cytosol | 3.1.4.2, 3.1.4.46 | ERR2221113.contigs.RAST.CDS.4319 or ERR2221113.contigs.RAST.CDS.4074 | -
IAHDGK: anteisoheptadecanoyl-Diacylglycerol kinase | 1,2-Dianteisoheptadecanoyl-sn-glycerol + ATP => ADP + H+ + 1,2-dianteisoheptadecanoyl-sn-glycerol 3-phosphate (14-methyl-hexadecanoyl, anteiso-C17) | cytosol | 2.7.1.107 | ERR2221113.contigs.RAST.CDS.3713 | -
IAPDGK: anteisopentadecanoyl-Diacylglycerol kinase | 1,2-Dianteisopentadecanoyl-sn-glycerol + ATP => ADP + H+ + 1,2-dianteisopentadecanoyl-sn-glycerol 3-phosphate (12-methyl-tetradecanoyl, anteiso-C15) | cytosol | 2.7.1.107 | ERR2221113.contigs.RAST.CDS.3713 | -
IHDGK: isoheptadecanoyl-Diacylglycerol kinase | 1,2-Diisoheptadecanoyl-sn-glycerol + ATP => ADP + H+ + 1,2-diisoheptadecanoyl-sn-glycerol 3-phosphate (15-methyl-hexadecanoyl, iso-C17) | cytosol | 2.7.1.107 | ERR2221113.contigs.RAST.CDS.3713 | -
IHXDGK: isohexadecanoyl-Diacylglycerol kinase | 1,2-Diisohexadecanoyl-sn-glycerol + ATP => ADP + H+ + 1,2-diisohexadecanoyl-sn-glycerol 3-phosphate (14-methyl-pentadecanoyl, iso-C16) | cytosol | 2.7.1.107 | ERR2221113.contigs.RAST.CDS.3713 | -
IPDGK: isopentadecanoyl-Diacylglycerol kinase | 1,2-Diisopentadecanoyl-sn-glycerol + ATP => ADP + H+ + 1,2-diisopentadecanoyl-sn-glycerol 3-phosphate (13-methyl-tetradecanoyl, iso-C15) | cytosol | 2.7.1.107 | ERR2221113.contigs.RAST.CDS.3713 | -
ITDGK: isotetradecanoyl-Diacylglycerol kinase | 1,2-Diisotetradecanoyl-sn-glycerol + ATP => ADP + H+ + 1,2-diisotetradecanoyl-sn-glycerol 3-phosphate (12-methyl-tridecanoyl, iso-C14) | cytosol | 2.7.1.107 | ERR2221113.contigs.RAST.CDS.3713 | -
LPLIPAL1E120: Lysophospholipase L1 (2-acylglycerophosphoethanolamine, n-C12:0) | 1-Acyl-sn-glycero-3-phosphoethanolamine (n-C12:0) + H2O => laurate + sn-Glycero-3-phosphoethanolamine + H+ | cytosol | 3.1.1.5 | ERR2221113.contigs.RAST.CDS.411 | -
GPDDA2: Glycerophosphodiester phosphodiesterase (Glycerophosphoethanolamine) | sn-Glycero-3-phosphoethanolamine + H2O => Ethanolamine + Glycerol 3-phosphate + H+ | cytosol | 3.1.4.46 | ERR2221113.contigs.RAST.CDS.4319 or ERR2221113.contigs.RAST.CDS.4074 | -
LPLIPAL1E140: Lysophospholipase L1 (2-acylglycerophosphoethanolamine, n-C14:0) | 1-Acyl-sn-glycero-3-phosphoethanolamine (n-C14:0) + H2O => sn-Glycero-3-phosphoethanolamine + H+ + tetradecanoate (n-C14:0) | cytosol | 3.1.1.5 | ERR2221113.contigs.RAST.CDS.411 | -
LPLIPAL1E141: Lysophospholipase L1 (2-acylglycerophosphoethanolamine, n-C14:1) | 1-Acyl-sn-glycero-3-phosphoethanolamine (n-C14:1) + H2O => sn-Glycero-3-phosphoethanolamine + H+ + tetradecenoate (n-C14:1) | cytosol | 3.1.1.5 | ERR2221113.contigs.RAST.CDS.411 | -
LPLIPAL1E160: Lysophospholipase L1 (2-acylglycerophosphoethanolamine, n-C16:0) | 1-Acyl-sn-glycero-3-phosphoethanolamine (n-C16:0) + H2O => sn-Glycero-3-phosphoethanolamine + H+ + Hexadecanoate (n-C16:0) | cytosol | 3.1.1.5 | ERR2221113.contigs.RAST.CDS.411 | -
LPLIPAL1E161: Lysophospholipase L1 (2-acylglycerophosphoethanolamine, n-C16:1) | 1-Acyl-sn-glycero-3-phosphoethanolamine (n-C16:1) + H2O => sn-Glycero-3-phosphoethanolamine + H+ + Hexadecenoate (n-C16:1) | cytosol | 3.1.1.5 | ERR2221113.contigs.RAST.CDS.411 | -
LPLIPAL1E180: Lysophospholipase L1 (2-acylglycerophosphoethanolamine, n-C18:0) | 1-Acyl-sn-glycero-3-phosphoethanolamine (n-C18:0) + H2O => sn-Glycero-3-phosphoethanolamine + H+ + octadecanoate (n-C18:0) | cytosol | 3.1.1.5 | ERR2221113.contigs.RAST.CDS.411 | -
LPLIPAL1E181: Lysophospholipase L1 (2-acylglycerophosphoethanolamine, n-C18:1) | 1-Acyl-sn-glycero-3-phosphoethanolamine (n-C18:1) + H2O => sn-Glycero-3-phosphoethanolamine + H+ + octadecenoate (n-C18:1) | cytosol | 3.1.1.5 | ERR2221113.contigs.RAST.CDS.411 | -
LPLIPAL1G120: Lysophospholipase L1 (2-acylglycerophosphoglycerol, n-C12:0) | 1-Acyl-sn-glycero-3-phosphoglycerol (n-C12:0) + H2O => laurate + Glycerophosphoglycerol + H+ | cytosol | 3.1.1.5 | ERR2221113.contigs.RAST.CDS.411 | -
GPDDA4: Glycerophosphodiester phosphodiesterase (Glycerophosphoglycerol) | Glycerophosphoglycerol + H2O => Glycerol 3-phosphate + Glycerol + H+ | cytosol | 3.1.4.46 | ERR2221113.contigs.RAST.CDS.4319 or ERR2221113.contigs.RAST.CDS.4074 | -
LPLIPAL1G140: Lysophospholipase L1 (2-acylglycerophosphoglycerol, n-C14:0) | 1-Acyl-sn-glycero-3-phosphoglycerol (n-C14:0) + H2O => Glycerophosphoglycerol + H+ + tetradecanoate (n-C14:0) | cytosol | 3.1.1.5 | ERR2221113.contigs.RAST.CDS.411 | -
LPLIPAL1G141: Lysophospholipase L1 (2-acylglycerophosphoglycerol, n-C14:1) | 1-Acyl-sn-glycero-3-phosphoglycerol (n-C14:1) + H2O => Glycerophosphoglycerol + H+ + tetradecenoate (n-C14:1) | cytosol | 3.1.1.5 | ERR2221113.contigs.RAST.CDS.411 | -
LPLIPAL1G160: Lysophospholipase L1 (2-acylglycerophosphoglycerol, n-C16:0) | 1-Acyl-sn-glycero-3-phosphoglycerol (n-C16:0) + H2O => Glycerophosphoglycerol + H+ + Hexadecanoate (n-C16:0) | cytosol | 3.1.1.5 | ERR2221113.contigs.RAST.CDS.411 | -
LPLIPAL1G161: Lysophospholipase L1 (2-acylglycerophosphoglycerol, n-C16:1) | 1-Acyl-sn-glycero-3-phosphoglycerol (n-C16:1) + H2O => Glycerophosphoglycerol + H+ + Hexadecenoate (n-C16:1) | cytosol | 3.1.1.5 | ERR2221113.contigs.RAST.CDS.411 | -
LPLIPAL1G180: Lysophospholipase L1 (2-acylglycerophosphoglycerol, n-C18:0) | 1-Acyl-sn-glycero-3-phosphoglycerol (n-C18:0) + H2O => Glycerophosphoglycerol + H+ + octadecanoate (n-C18:0) | cytosol | 3.1.1.5 | ERR2221113.contigs.RAST.CDS.411 | -
LPLIPAL1G181: Lysophospholipase L1 (2-acylglycerophosphoglycerol, n-C18:1) | 1-Acyl-sn-glycero-3-phosphoglycerol (n-C18:1) + H2O => Glycerophosphoglycerol + H+ + octadecenoate (n-C18:1) | cytosol | 3.1.1.5 | ERR2221113.contigs.RAST.CDS.411 | -
LPLIPAL2A120: Lysophospholipase L2 (2-acylglycerophosphotidate, n-C12:0) | 2-dodecanoyl-sn-glycerol 3-phosphate + H2O => laurate + Glycerol 3-phosphate + 2 H+ | cytosol | 3.1.1.5 | ERR2221113.contigs.RAST.CDS.411 | -
LPLIPAL2A140: Lysophospholipase L2 (2-acylglycerophosphotidate, n-C14:0) | 2-tetradecanoyl-sn-glycerol 3-phosphate + H2O => Glycerol 3-phosphate + 2 H+ + tetradecanoate (n-C14:0) | cytosol | 3.1.1.5 | ERR2221113.contigs.RAST.CDS.411 | -
LPLIPAL2A141: Lysophospholipase L2 (2-acylglycerophosphotidate, n-C14:1) | 2-tetradec-7-enoyl-sn-glycerol 3-phosphate + H2O => Glycerol 3-phosphate + 2 H+ + tetradecenoate (n-C14:1) | cytosol | 3.1.1.5 | ERR2221113.contigs.RAST.CDS.411 | -
LPLIPAL2A160: Lysophospholipase L2 (2-acylglycerophosphotidate, n-C16:0) | 2-hexadecanoyl-sn-glycerol 3-phosphate + H2O => Glycerol 3-phosphate + 2 H+ + Hexadecanoate (n-C16:0) | cytosol | 3.1.1.5 | ERR2221113.contigs.RAST.CDS.411 | -
LPLIPAL2A161: Lysophospholipase L2 (2-acylglycerophosphotidate, n-C16:1) | 2-hexadec-9-enoyl-sn-glycerol 3-phosphate + H2O => Glycerol 3-phosphate + 2 H+ + Hexadecenoate (n-C16:1) | cytosol | 3.1.1.5 | ERR2221113.contigs.RAST.CDS.411 | -
LPLIPAL2A180: Lysophospholipase L2 (2-acylglycerophosphotidate, n-C18:0) | 2-octadecanoyl-sn-glycerol 3-phosphate + H2O => Glycerol 3-phosphate + 2 H+ + octadecanoate (n-C18:0) | cytosol | 3.1.1.5 | ERR2221113.contigs.RAST.CDS.411 | -
LPLIPAL2A181: Lysophospholipase L2 (2-acylglycerophosphotidate, n-C18:1) | 2-octadec-11-enoyl-sn-glycerol 3-phosphate + H2O => Glycerol 3-phosphate + 2 H+ + octadecenoate (n-C18:1) | cytosol | 3.1.1.5 | ERR2221113.contigs.RAST.CDS.411 | -
LPLIPAL2E120: Lysophospholipase L2 (2-acylglycerophosphoethanolamine, n-C12:0) | 2-Acyl-sn-glycero-3-phosphoethanolamine (n-C12:0) + H2O => laurate + sn-Glycero-3-phosphoethanolamine + H+ | cytosol | 3.1.1.5 | ERR2221113.contigs.RAST.CDS.411 | -
LPLIPAL2E140: Lysophospholipase L2 (2-acylglycerophosphoethanolamine, n-C14:0) | 2-Acyl-sn-glycero-3-phosphoethanolamine (n-C14:0) + H2O => sn-Glycero-3-phosphoethanolamine + H+ + tetradecanoate (n-C14:0) | cytosol | 3.1.1.5 | ERR2221113.contigs.RAST.CDS.411 | -
LPLIPAL2E141: Lysophospholipase L2 (2-acylglycerophosphoethanolamine, n-C14:1) | 2-Acyl-sn-glycero-3-phosphoethanolamine (n-C14:1) + H2O => sn-Glycero-3-phosphoethanolamine + H+ + tetradecenoate (n-C14:1) | cytosol | 3.1.1.5 | ERR2221113.contigs.RAST.CDS.411 | -
LPLIPAL2E160: Lysophospholipase L2 (2-acylglycerophosphoethanolamine, n-C16:0) | 2-Acyl-sn-glycero-3-phosphoethanolamine (n-C16:0) + H2O => sn-Glycero-3-phosphoethanolamine + H+ + Hexadecanoate (n-C16:0) | cytosol | 3.1.1.5 | ERR2221113.contigs.RAST.CDS.411 | -
LPLIPAL2E161: Lysophospholipase L2 (2-acylglycerophosphoethanolamine, n-C16:1) | 2-Acyl-sn-glycero-3-phosphoethanolamine (n-C16:1) + H2O => sn-Glycero-3-phosphoethanolamine + H+ + Hexadecenoate (n-C16:1) | cytosol | 3.1.1.5 | ERR2221113.contigs.RAST.CDS.411 | -
LPLIPAL2E180: Lysophospholipase L2 (2-acylglycerophosphoethanolamine, n-C18:0) | 2-Acyl-sn-glycero-3-phosphoethanolamine (n-C18:0) + H2O => sn-Glycero-3-phosphoethanolamine + H+ + octadecanoate (n-C18:0) | cytosol | 3.1.1.5 | ERR2221113.contigs.RAST.CDS.411 | -
LPLIPAL2E181: Lysophospholipase L2 (2-acylglycerophosphoethanolamine, n-C18:1) | 2-Acyl-sn-glycero-3-phosphoethanolamine (n-C18:1) + H2O => sn-Glycero-3-phosphoethanolamine + H+ + octadecenoate (n-C18:1) | cytosol | 3.1.1.5 | ERR2221113.contigs.RAST.CDS.411 | -
LPLIPAL2G120: Lysophospholipase L2 (2-acylglycerophosphoglycerol, n-C12:0) | 2-Acyl-sn-glycero-3-phosphoglycerol (n-C12:0) + H2O => laurate + Glycerophosphoglycerol + H+ | cytosol | 3.1.1.5 | ERR2221113.contigs.RAST.CDS.411 | -
LPLIPAL2G140: Lysophospholipase L2 (2-acylglycerophosphoglycerol, n-C14:0) | 2-Acyl-sn-glycero-3-phosphoglycerol (n-C14:0) + H2O => Glycerophosphoglycerol + H+ + tetradecanoate (n-C14:0) | cytosol | 3.1.1.5 | ERR2221113.contigs.RAST.CDS.411 | -
LPLIPAL2G141: Lysophospholipase L2 (2-acylglycerophosphoglycerol, n-C14:1) | 2-Acyl-sn-glycero-3-phosphoglycerol (n-C14:1) + H2O => Glycerophosphoglycerol + H+ + tetradecenoate (n-C14:1) | cytosol | 3.1.1.5 | ERR2221113.contigs.RAST.CDS.411 | -
LPLIPAL2G160: Lysophospholipase L2 (2-acylglycerophosphoglycerol, n-C16:0) | 2-Acyl-sn-glycero-3-phosphoglycerol (n-C16:0) + H2O => Glycerophosphoglycerol + H+ + Hexadecanoate (n-C16:0) | cytosol | 3.1.1.5 | ERR2221113.contigs.RAST.CDS.411 | -
LPLIPAL2G161: Lysophospholipase L2 (2-acylglycerophosphoglycerol, n-C16:1) | 2-Acyl-sn-glycero-3-phosphoglycerol (n-C16:1) + H2O => Glycerophosphoglycerol + H+ + Hexadecenoate (n-C16:1) | cytosol | 3.1.1.5 | ERR2221113.contigs.RAST.CDS.411 | -
LPLIPAL2G180: Lysophospholipase L2 (2-acylglycerophosphoglycerol, n-C18:0) | 2-Acyl-sn-glycero-3-phosphoglycerol (n-C18:0) + H2O => Glycerophosphoglycerol + H+ + octadecanoate (n-C18:0) | cytosol | 3.1.1.5 | ERR2221113.contigs.RAST.CDS.411 | -
LPLIPAL2G181: Lysophospholipase L2 (2-acylglycerophosphoglycerol, n-C18:1) | 2-Acyl-sn-glycero-3-phosphoglycerol (n-C18:1) + H2O => Glycerophosphoglycerol + H+ + octadecenoate (n-C18:1) | cytosol | 3.1.1.5 | ERR2221113.contigs.RAST.CDS.411 | -